Propanoate metabolism - Asticcacaulis sp. ZE23SCel15
KEGG pathway asti00640
Organism: Asticcacaulis sp. ZE23SCel15 (Prokaryotes > Bacteria > Alphaproteobacteria > Asticcacaulis)
Derived from the reference map by orthology, which does not show that the pathway is active here.
Class: Metabolism > Carbohydrate metabolism

Reactions:
- Propenoyl-CoA <=> 3-Hydroxypropionyl-CoA. 3-Hydroxypropionyl-CoA <=> Propenoyl-CoA + H2O (R03045, EC 4.2.1.17). Catalysed by 3-hydroxyacyl-CoA dehydrogenase / enoyl-CoA hydratase / 3-hydroxybutyryl-CoA epimerase: Q1W73_16325.
- 3-Oxopropanoate => Acetyl-CoA. 3-Oxopropanoate + CoA + NAD+ <=> Acetyl-CoA + CO2 + NADH + H+ (R00705, EC 1.2.1.18, 1.2.1.27). Catalysed by malonate-semialdehyde dehydrogenase (acetylating) / methylmalonate-semialdehyde dehydrogenase: Q1W73_04395.
- 3-Oxopropanoate => Acetyl-CoA. 3-Oxopropanoate + CoA + NADP+ <=> Acetyl-CoA + CO2 + NADPH + H+ (R00706, EC 1.2.1.18). Catalysed by malonate-semialdehyde dehydrogenase (acetylating) / methylmalonate-semialdehyde dehydrogenase: Q1W73_04395.
- (Z)-But-2-ene-1,2,3-tricarboxylate <=> (2S,3R)-3-Hydroxybutane-1,2,3-tricarboxylate. (2S,3R)-3-Hydroxybutane-1,2,3-tricarboxylate <=> (Z)-But-2-ene-1,2,3-tricarboxylate + H2O (R04425, EC 4.2.1.99). Catalysed by aconitate hydratase 2 / 2-methylisocitrate dehydratase: acnB (Q1W73_02845); aconitate hydratase A / 2-methylisocitrate dehydratase: acnA (Q1W73_02850).
- (2S,3R)-3-Hydroxybutane-1,2,3-tricarboxylate <=> Succinate. (2S,3R)-3-Hydroxybutane-1,2,3-tricarboxylate <=> Pyruvate + Succinate (R00409, EC 4.1.3.30). Catalysed by isocitrate/methylisocitrate lyase: aceA (Q1W73_15740).
- Enzyme N6-(dihydrolipoyl)lysine => Enzyme N6-(lipoyl)lysine. Enzyme N6-(dihydrolipoyl)lysine + NAD+ <=> Enzyme N6-(lipoyl)lysine + NADH + H+ (R07618, EC 1.8.1.4). Catalysed by dihydrolipoyl dehydrogenase: lpdA (Q1W73_04265), lpdA (Q1W73_13365).
- 3-Oxopropanoate <=> beta-Alanine. L-Alanine + 3-Oxopropanoate <=> Pyruvate + beta-Alanine (R00907, EC 2.6.1.18). Catalysed by beta-alanine--pyruvate transaminase: Q1W73_02100.
- beta-Alanine <=> 3-Oxopropanoate. beta-Alanine + 2-Oxoglutarate <=> 3-Oxopropanoate + L-Glutamate (R00908, EC 2.6.1.19). Catalysed by 4-aminobutyrate aminotransferase / (S)-3-amino-2-methylpropionate transaminase / 5-aminovalerate transaminase: gabT (Q1W73_05200), gabT (Q1W73_16960).
- Acetyl-CoA => Malonyl-CoA. ATP + Acetyl-CoA + HCO3- <=> ADP + Orthophosphate + Malonyl-CoA (R00742, EC 6.4.1.2). Catalysed by acetyl-CoA carboxylase, biotin carboxylase subunit: accC (Q1W73_11940); acetyl-CoA carboxylase carboxyl transferase subunit alpha: Q1W73_10915; acetyl-CoA carboxylase carboxyl transferase subunit beta: Q1W73_04345; acetyl-CoA carboxylase biotin carboxyl carrier protein: accB (Q1W73_11945).
- (S)-Methylmalonate semialdehyde => Propanoyl-CoA. (S)-Methylmalonate semialdehyde + CoA + NAD+ <=> Propanoyl-CoA + CO2 + NADH + H+ (R00935, EC 1.2.1.27). Catalysed by malonate-semialdehyde dehydrogenase (acetylating) / methylmalonate-semialdehyde dehydrogenase: Q1W73_04395.
- Succinate <=> Succinyl-CoA. ATP + Succinate + CoA <=> ADP + Orthophosphate + Succinyl-CoA (R00405, EC 6.2.1.5). Catalysed by succinyl-CoA synthetase alpha subunit: sucD (Q1W73_04235); succinyl-CoA synthetase beta subunit: sucC (Q1W73_04230).
